Organism: Petunia axillaris
Source: MapMan bin assignment (PLAZA 5.0)

Genes assigned to this bin (5):
Peaxi162Scf00054g00025, Peaxi162Scf00129g00836, Peaxi162Scf00160g00715, Peaxi162Scf01161g00025, Peaxi162Scf00045g01645

MapMan bin: Cell wall organisation > hemicellulose > xyloglucan > biosynthesis > 1,4-beta-glucan synthase (CSLC)
Identifier: 21.2.1.1.1
Parent bin: Cell wall organisation > hemicellulose > xyloglucan > biosynthesis
